# alpha-Linolenic acid metabolism - Buceros rhinoceros silvestris (rhinoceros hornbill)
KEGG pathway brhi00592
Organism: Buceros rhinoceros silvestris (rhinoceros hornbill) (Eukaryotes > Animals > Birds > other Telluraves)
The steps and any description are KEGG's general ones. This genome's genes are matched to them by orthology.
Class: Metabolism > Lipid metabolism

Reactions
OPC8-CoA => trans-2-Enoyl-OPC8-CoA. OPC8-CoA + FAD <=> trans-2-Enoyl-OPC8-CoA + FADH2 (R07888, EC 1.3.3.6). Catalysed by acyl-CoA oxidase: ACOX3 (104488153), ACOX1 (104494227).
3-Oxo-OPC8-CoA => OPC6-CoA. OPC6-CoA + Acetyl-CoA <=> CoA + 3-Oxo-OPC8-CoA (R07891, EC 2.3.1.16). Catalysed by acetyl-CoA acyltransferase 1: ACAA1 (104487862).
OPC6-CoA => trans-2-Enoyl-OPC6-CoA. OPC6-CoA + FAD <=> trans-2-Enoyl-OPC6-CoA + FADH2 (R07892, EC 1.3.3.6). Catalysed by acyl-CoA oxidase: ACOX3, ACOX1.
3-Oxo-OPC6-CoA => OPC4-CoA. OPC4-CoA + Acetyl-CoA <=> CoA + 3-Oxo-OPC6-CoA (R07895, EC 2.3.1.16). Catalysed by acetyl-CoA acyltransferase 1: ACAA1.
OPC4-CoA => trans-2-Enoyl-OPC4-CoA. OPC4-CoA + FAD <=> trans-2-Enoyl-OPC4-CoA + FADH2 (R07896, EC 1.3.3.6). Catalysed by acyl-CoA oxidase: ACOX3, ACOX1.
3-Oxo-OPC4-CoA => (+)-7-Isojasmonic acid CoA. (+)-7-Isojasmonic acid CoA + Acetyl-CoA <=> CoA + 3-Oxo-OPC4-CoA (R07899, EC 2.3.1.16). Catalysed by acetyl-CoA acyltransferase 1: ACAA1.
(9Z,12Z,15Z)-Octadecatrienoic acid => Stearidonic acid. (9Z,12Z,15Z)-Octadecatrienoic acid + Reduced acceptor + Oxygen <=> Stearidonic acid + Acceptor + 2 H2O (R07861, EC 1.14.19.-). Catalysed by acyl-CoA 6-desaturase (Delta-6 desaturase): 104495821.
Phosphatidylcholine => (9Z,12Z,15Z)-Octadecatrienoic acid. Phosphatidylcholine + H2O <=> 1-Acyl-sn-glycero-3-phosphocholine + (9Z,12Z,15Z)-Octadecatrienoic acid (R07859, EC 3.1.1.4). Catalysed by secretory phospholipase A2: PLA2G12A (104487937), PLA2G2A (104489064), 104490181, PLA2G10 (104493091), PLA2G12B (104501180), PLA2G1B (104501674); phospholipase B1, membrane-associated: PLB1 (104498569); cytosolic phospholipase A2: PLA2G4B (104490921), 104491246, 104491247, 104493601, 104493602, PLA2G4F (104497939), 104498900, PLA2G4A (104501843), 104502198; calcium-independent phospholipase A2: PLA2G6 (104498318).
